Pathway: Carbon fixation in photosynthetic organisms - Caproicibacterium lactatifermentans
KEGG pathway clf00710
Organism: Caproicibacterium lactatifermentans (Prokaryotes > Bacteria > Clostridia > Caproicibacterium)
Projected from a reference pathway through KEGG orthologs, so not all of it need apply to this organism.
Only part of this genome's gene assignments is listed here.
Class: Metabolism > Energy metabolism

Reductive pentose phosphate cycle (Calvin cycle) (module M00165, partly present)
1) CO2 + D-Ribulose 1,5-bisphosphate => 3-Phospho-D-glycerate. Reaction R00024.
2) 3-Phospho-D-glycerate => 3-Phospho-D-glyceroyl phosphate. ATP + 3-Phospho-D-glycerate <=> ADP + 3-Phospho-D-glyceroyl phosphate (R01512, EC 2.7.2.3). Catalysed by phosphoglycerate kinase: pgk (GJQ69_01400).
3) 3-Phospho-D-glyceroyl phosphate => D-Glyceraldehyde 3-phosphate. D-Glyceraldehyde 3-phosphate + Orthophosphate + NAD+ <=> 3-Phospho-D-glyceroyl phosphate + NADH + H+ (R01061, EC 1.2.1.12). Catalysed by glyceraldehyde 3-phosphate dehydrogenase (phosphorylating): gap (GJQ69_01450).
4) D-Glyceraldehyde 3-phosphate <=> Glycerone phosphate (R01015, EC 5.3.1.1). Catalysed by triosephosphate isomerase (TIM): GJQ69_01395.
5) D-Glyceraldehyde 3-phosphate + Glycerone phosphate => D-Fructose 1,6-bisphosphate. D-Fructose 1,6-bisphosphate <=> Glycerone phosphate + D-Glyceraldehyde 3-phosphate (R01068, EC 4.1.2.13). Catalysed by fructose-bisphosphate aldolase, class II: fba (GJQ69_00410).
6) D-Fructose 1,6-bisphosphate => D-Fructose 6-phosphate. D-Fructose 1,6-bisphosphate + H2O <=> D-Fructose 6-phosphate + Orthophosphate (R00762, EC 3.1.3.11). Catalysed by fructose-1,6-bisphosphatase III: GJQ69_06800.
7) D-Fructose 6-phosphate + D-Glyceraldehyde 3-phosphate => D-Erythrose 4-phosphate + D-Xylulose 5-phosphate. Reaction R01067.
8) D-Erythrose 4-phosphate + Glycerone phosphate => Sedoheptulose 1,7-bisphosphate. Sedoheptulose 1,7-bisphosphate <=> Glycerone phosphate + D-Erythrose 4-phosphate (R01829, EC 4.1.2.13). Catalysed by fructose-bisphosphate aldolase, class II: fba.
9) From the product of step 7: D-Erythrose 4-phosphate + D-Fructose 6-phosphate => Sedoheptulose 7-phosphate + D-Glyceraldehyde 3-phosphate. Reaction R08575.
10) From the product of step 8: Sedoheptulose 1,7-bisphosphate => Sedoheptulose 7-phosphate. Reaction R01845.
11) Sedoheptulose 7-phosphate + D-Glyceraldehyde 3-phosphate => D-Ribose 5-phosphate + D-Xylulose 5-phosphate. Reaction R01641.
12) D-Ribose 5-phosphate <=> D-Ribulose 5-phosphate (R01056, EC 5.3.1.6). Catalysed by ribose 5-phosphate isomerase B: rpiB (GJQ69_06670).
13) From the product of step 11: D-Xylulose 5-phosphate => D-Ribulose 5-phosphate. D-Ribulose 5-phosphate <=> D-Xylulose 5-phosphate (R01529, EC 5.1.3.1). Catalysed by ribulose-phosphate 3-epimerase: rpe (GJQ69_09515).
14) D-Ribulose 5-phosphate => D-Ribulose 1,5-bisphosphate. Reaction R01523.

Further reactions
* Pyruvate => Phosphoenolpyruvate. ATP + Pyruvate + Orthophosphate <=> AMP + Phosphoenolpyruvate + Diphosphate (R00206, EC 2.7.9.1). Catalysed by pyruvate, orthophosphate dikinase: GJQ69_00120.
